Pathway: Butanoate metabolism - Halorubrum lacusprofundi
KEGG pathway hla00650
Organism: Halorubrum lacusprofundi (Prokaryotes > Archaea > Methanobacteriota > Halorubrum)
Genes are placed on KEGG's reference pathway by orthology. The organism may not use every step.
Class: Metabolism > Carbohydrate metabolism

[GABA (gamma-Aminobutyrate) shunt (module M00027, partly present)]
(1) L-Glutamate => 4-Aminobutanoate. Reaction R00261. No gene is listed for this step.
(2) 4-Aminobutanoate <=> Succinate semialdehyde. 4-Aminobutanoate + 2-Oxoglutarate <=> Succinate semialdehyde + L-Glutamate (R01648, EC 2.6.1.19). Catalysed by 4-aminobutyrate aminotransferase: Hlac_2199, Hlac_1054.
(3) Succinate semialdehyde => Succinate. Succinate semialdehyde + NAD+ + H2O <=> Succinate + NADH + H+ (R00713, EC 1.2.1.16). Catalysed by succinate-semialdehyde dehydrogenase / glutarate-semialdehyde dehydrogenase: Hlac_1582. Alternatively: Succinate semialdehyde + NADP+ + H2O <=> Succinate + NADPH + H+ (R00714, EC 1.2.1.16, 1.2.1.79). Catalysed by succinate-semialdehyde dehydrogenase / glutarate-semialdehyde dehydrogenase: Hlac_1582.

[Ketone body biosynthesis, acetyl-CoA => acetoacetate/3-hydroxybutyrate/acetone (module M00088, partly present)]
(1) Acetyl-CoA <=> Acetoacetyl-CoA. 2 Acetyl-CoA <=> CoA + Acetoacetyl-CoA (R00238, EC 2.3.1.9). Catalysed by acetyl-CoA C-acetyltransferase: Hlac_1006, Hlac_3523, Hlac_0628.
(2) Acetoacetyl-CoA + Acetyl-CoA => (S)-3-Hydroxy-3-methylglutaryl-CoA. (S)-3-Hydroxy-3-methylglutaryl-CoA + CoA <=> Acetyl-CoA + H2O + Acetoacetyl-CoA (R01978, EC 2.3.3.10). Catalysed by hydroxymethylglutaryl-CoA synthase: Hlac_2313.
(3) (S)-3-Hydroxy-3-methylglutaryl-CoA => Acetoacetate + Acetyl-CoA. (S)-3-Hydroxy-3-methylglutaryl-CoA <=> Acetyl-CoA + Acetoacetate (R01360, EC 4.1.3.4). Catalysed by hydroxymethylglutaryl-CoA lyase: Hlac_1101.
(4) Acetoacetate <=> (R)-3-Hydroxybutanoate. Reaction R01361. No gene is listed for this step.
(5) From the product of step 3: Acetoacetate => Acetone. Reaction R01366. No gene is listed for this step.

[Further reactions]
Succinate <=> Fumarate. Quinone + Succinate <=> Hydroquinone + Fumarate (R02164, EC 1.3.5.1). Catalysed by succinate dehydrogenase flavoprotein subunit: Hlac_1990; succinate dehydrogenase iron-sulfur subunit: Hlac_1989; succinate dehydrogenase cytochrome b subunit: Hlac_1987; succinate dehydrogenase membrane anchor subunit: Hlac_1988.
Pyruvate => (S)-2-Acetolactate. (S)-2-Acetolactate + CO2 <=> 2 Pyruvate (R00226, EC 2.2.1.6). Catalysed by acetolactate synthase I/II/III large subunit: Hlac_1536, Hlac_0875; acetolactate synthase I/III small subunit: Hlac_0874.
Pyruvate => Acetyl-CoA. 2 Reduced ferredoxin + Acetyl-CoA + CO2 + 2 H+ <=> 2 Oxidized ferredoxin + Pyruvate + CoA (R01196, EC 1.2.7.1, 1.2.7.11). Catalysed by pyruvate ferredoxin oxidoreductase alpha subunit: Hlac_0891; pyruvate ferredoxin oxidoreductase beta subunit: Hlac_0890; 2-oxoglutarate/2-oxoacid ferredoxin oxidoreductase subunit alpha: Hlac_0928; 2-oxoglutarate/2-oxoacid ferredoxin oxidoreductase subunit beta: Hlac_0927.
Crotonoyl-CoA <=> (S)-3-Hydroxybutanoyl-CoA. (S)-3-Hydroxybutanoyl-CoA <=> Crotonoyl-CoA + H2O (R03026, EC 4.2.1.150). Catalysed by short-chain-enoyl-CoA hydratase: Hlac_1117.
(S)-3-Hydroxybutanoyl-CoA <=> Acetoacetyl-CoA. (S)-3-Hydroxybutanoyl-CoA + NADP+ <=> Acetoacetyl-CoA + NADPH + H+ (R01976, EC 1.1.1.157). Catalysed by 3-hydroxybutyryl-CoA dehydrogenase: Hlac_2460.
Succinyl-CoA <=> Succinate. Succinyl-CoA + Acetate <=> Acetyl-CoA + Succinate (R10343, EC 2.8.3.18). Catalysed by succinyl-CoA:acetate CoA-transferase: Hlac_2589.

[Compounds on the reference map, across all species]
Pyruvate; Acetyl-CoA; L-Glutamate; 2-Oxoglutarate; Succinate; Succinyl-CoA; Fumarate; Methanol; Butanoyl-CoA; Acetoacetate; Acetone; Succinate semialdehyde; Butanoic acid; Acetoacetyl-CoA; 4-Aminobutanoate; (S)-3-Hydroxy-3-methylglutaryl-CoA; (R)-Malate; Diacetyl; (R)-Acetoin; Crotonoyl-CoA; 4-Hydroxybutanoic acid; (R)-3-Hydroxybutanoate; (S)-3-Hydroxybutanoyl-CoA; Maleic acid; Butanal; (S)-Acetoin; Propan-2-ol; Vinylacetyl-CoA; Glutaconyl-1-CoA; Butanoylphosphate; 2-Hydroxyglutarate; (R,R)-Butane-2,3-diol; (S,S)-Butane-2,3-diol; 2-Hydroxyglutaryl-CoA; (R)-3-Hydroxybutanoyl-CoA; (R)-3-((R)-3-Hydroxybutanoyloxy)butanoate; (S)-2-Acetolactate; 1-Butanol; Poly-beta-hydroxybutyrate; 3-Butynoate; 3-Butyn-1-al; 3-Butyn-1-ol; 4-Hydroxybutyryl-CoA; Methyl acetate; meso-2,3-Butanediol; Propane; Butane

[Related pathways]
Glycolysis / Gluconeogenesis; Citrate cycle (TCA cycle); Alanine, aspartate and glutamate metabolism; Arginine and proline metabolism; Pyruvate metabolism; Vitamin B6 metabolism
